Fatty acid synthesis in Pseudomonas fluorescens Pf 5
Subsystem of AGORA2 Pseudomonas fluorescens Pf 5, a genome-scale metabolic model of Pseudomonas fluorescens Pf 5, version 2.01. It holds 124 reactions and 37 genes.
Reactions are grouped by the subsystem they have in other AGORA2 strains.

1. 2-methylpropionyl-ACPmalonyl-[acyl-carrier-protein] C-acyltransferase (decarboxylating) (3OAS2M3), EC 2.3.1.41
   2-methylpropionyl-ACP,isobutyryl-ACP + H+ + Malonyl-[acyl-carrier protein] => 4-methyl-3-oxo-pentanoyl-ACP + acyl carrier protein + CO2  (cytoplasm)
   Genes: (PFL_RS08350 or PFL_RS07730 or PFL_RS08195 or PFL_RS31080) and (PFL_RS17330 or PFL_RS09050)

2. 4-methyl-3-oxo-pentanoyl-ACPNADP+ oxidoreductase (3OAR4M5), EC 1.1.1.100
   4-methyl-3-oxo-pentanoyl-ACP + H+ + NADPH <=> 4-methyl-3-hydroxy-pentanoyl-ACP + NADP+  (cytoplasm)
   Genes: PFL_RS24640 or PFL_RS08355 or PFL_RS14865 or PFL_RS09040 or PFL_RS03580 or PFL_RS06900

3. acyl-[acyl-carrier-protein] synthetase  (n-C12:0) (AACPS7), EC 6.2.1.20
   acyl carrier protein + ATP + laurate => AMP + Dodecanoyl-ACP (n-C12:0ACP) + Diphosphate  (cytoplasm)

4. 3-oxoacyl-[acyl-carrier-protein] synthase (n-C14:0) (3OAS140), EC 2.3.1.41
   Dodecanoyl-ACP (n-C12:0ACP) + H+ + Malonyl-[acyl-carrier protein] => 3-Oxotetradecanoyl-[acyl-carrier protein] + acyl carrier protein + CO2  (cytoplasm)
   Genes: ((PFL_RS08350 or PFL_RS07730 or PFL_RS31080 or PFL_RS08195) and (PFL_RS17330 or PFL_RS09050)) or PFL_RS08745

5. 3-oxoacyl-[acyl-carrier-protein] reductase (n-C14:0) (3OAR140), EC 1.1.1.100
   3-Oxotetradecanoyl-[acyl-carrier protein] + H+ + NADPH <=> (R)-3-Hydroxytetradecanoyl-[acyl-carrier protein] + NADP+  (cytoplasm)
   Genes: PFL_RS06900 or PFL_RS03580 or PFL_RS09040 or PFL_RS14865 or PFL_RS08355 or PFL_RS24640

6. 3-methylbutanoyl-ACPmalonyl-[acyl-carrier-protein] C-acyltransferase (decarboxylating) (3OAS3M4), EC 2.3.1.41
   3-methylbutanoyl-ACP,isovaleryl-ACP + H+ + Malonyl-[acyl-carrier protein] => 5-methyl-3-oxo-hexanoyl-ACP + acyl carrier protein + CO2  (cytoplasm)
   Genes: (PFL_RS07730 or PFL_RS08350 or PFL_RS31080 or PFL_RS08195) and (PFL_RS17330 or PFL_RS09050)

7. 5-methyl-3-oxo-hexanoyl-ACPNADP+ oxidoreductase (3OAR5M6), EC 1.1.1.100
   5-methyl-3-oxo-hexanoyl-ACP + H+ + NADPH <=> 5-methyl-3-hydroxy-hexanoyl-ACP + NADP+  (cytoplasm)
   Genes: PFL_RS03580 or PFL_RS06900 or PFL_RS24640 or PFL_RS09040 or PFL_RS14865 or PFL_RS08355

8. 5-methyl-3-hydroxy-hexanoyl-ACP hydro-lyase (3HAD5M6), EC 4.2.1.59
   5-methyl-3-hydroxy-hexanoyl-ACP => 5-methyl-trans-hex-2-enoyl-ACP + H2O  (cytoplasm)

9. 5-methyl-trans-hex-2-enoyl-ACPNAD+ oxidoreductase (A-specific) (EAR5M6x), EC 1.3.1.9
   5-methyl-trans-hex-2-enoyl-ACP + H+ + NADH => 5-methyl-hexanoyl-ACP + NAD+  (cytoplasm)
   Genes: PFL_RS16685

10. 5-methyl-hexanoyl-ACPmalonyl-[acyl-carrier-protein] C-acyltransferase (decarboxylating) (3OAS5M6), EC 2.3.1.41
   5-methyl-hexanoyl-ACP + H+ + Malonyl-[acyl-carrier protein] => 7-methyl-3-oxo-octanoyl-ACP + acyl carrier protein + CO2  (cytoplasm)
   Genes: (PFL_RS07730 or PFL_RS08350 or PFL_RS08195 or PFL_RS31080) and (PFL_RS09050 or PFL_RS17330)

11. 7-methyl-3-oxo-octanoyl-ACPNADP+ oxidoreductase (3OAR7M8), EC 1.1.1.100
   7-methyl-3-oxo-octanoyl-ACP + H+ + NADPH <=> 7-methyl-3-hydroxy-octanoyl-ACP + NADP+  (cytoplasm)
   Genes: PFL_RS03580 or PFL_RS06900 or PFL_RS24640 or PFL_RS14865 or PFL_RS08355 or PFL_RS09040

12. 7-methyl-3-hydroxy-octanoyl-ACP hydro-lyase (3HAD7M8), EC 4.2.1.59
   7-methyl-3-hydroxy-octanoyl-ACP => 7-methyl-trans-oct-2-enoyl-ACP + H2O  (cytoplasm)

13. 7-methyl-trans-oct-2-enoyl-ACPNAD+ oxidoreductase (A-specific) (EAR7M8x), EC 1.3.1.9
   7-methyl-trans-oct-2-enoyl-ACP + H+ + NADH => 7-methyl-octanoyl-ACP + NAD+  (cytoplasm)
   Genes: PFL_RS16685

14. 7-methyl-octanoyl-ACPmalonyl-[acyl-carrier-protein] C-acyltransferase (decarboxylating) (3OAS7M8), EC 2.3.1.41
   7-methyl-octanoyl-ACP + H+ + Malonyl-[acyl-carrier protein] => 9-methyl-3-oxo-decanoyl-ACP + acyl carrier protein + CO2  (cytoplasm)
   Genes: (PFL_RS07730 or PFL_RS08350 or PFL_RS08195 or PFL_RS31080) and (PFL_RS09050 or PFL_RS17330)

15. 9-methyl-3-oxo-decanoyl-ACPNADP+ oxidoreductase (3OAR9M10), EC 1.1.1.100
   9-methyl-3-oxo-decanoyl-ACP + H+ + NADPH <=> 9-methyl-3-hydroxy-decanoyl-ACP + NADP+  (cytoplasm)
   Genes: PFL_RS24640 or PFL_RS09040 or PFL_RS14865 or PFL_RS08355 or PFL_RS03580 or PFL_RS06900

16. 9-methyl-3-hydroxy-decanoyl-ACP hydro-lyase (3HAD9M10), EC 4.2.1.59
   9-methyl-3-hydroxy-decanoyl-ACP => 9-methyl-trans-dec-2-enoyl-ACP + H2O  (cytoplasm)

17. 9-methyl-trans-dec-2-enoyl-ACPNAD+ oxidoreductase (A-specific) (EAR9M10x), EC 1.3.1.9
   9-methyl-trans-dec-2-enoyl-ACP + H+ + NADH => 9-methyl-decanoyl-ACP + NAD+  (cytoplasm)
   Genes: PFL_RS16685

18. 9-methyl-decanoyl-ACPmalonyl-[acyl-carrier-protein] C-acyltransferase (decarboxylating) (3OAS9M10), EC 2.3.1.41
   9-methyl-decanoyl-ACP + H+ + Malonyl-[acyl-carrier protein] => 11-methyl-3-oxo-dodecanoyl-ACP + acyl carrier protein + CO2  (cytoplasm)
   Genes: (PFL_RS17330 or PFL_RS09050) and (PFL_RS31080 or PFL_RS08195 or PFL_RS08350 or PFL_RS07730)

19. 11-methyl-3-oxo-dodecanoyl-ACPNADP+ oxidoreductase (3OAR11M12), EC 1.1.1.100
   11-methyl-3-oxo-dodecanoyl-ACP + H+ + NADPH <=> 11-methyl-3-hydroxy-dodecanoyl-ACP + NADP+  (cytoplasm)
   Genes: PFL_RS03580 or PFL_RS06900 or PFL_RS24640 or PFL_RS14865 or PFL_RS08355 or PFL_RS09040

20. 11-methyl-3-hydroxy-dodecanoyl-ACP hydro-lyase (3HAD11M12), EC 4.2.1.59
   11-methyl-3-hydroxy-dodecanoyl-ACP => 11-methyl-trans-dodec-2-enoyl-ACP + H2O  (cytoplasm)

21. 11-methyl-trans-dodec-2-enoyl-ACPNAD+ oxidoreductase (A-specific) (EAR11M12x), EC 1.3.1.9
   11-methyl-trans-dodec-2-enoyl-ACP + H+ + NADH => 11-methyl-dodecanoyl-ACP + NAD+  (cytoplasm)
   Genes: PFL_RS16685

22. 11-methyl-dodecanoyl-ACPmalonyl-[acyl-carrier-protein] C-acyltransferase (decarboxylating) (3OAS11M12), EC 2.3.1.41
   11-methyl-dodecanoyl-ACP + H+ + Malonyl-[acyl-carrier protein] => 13-methyl-3-oxo-tetra-decanoyl-ACP + acyl carrier protein + CO2  (cytoplasm)
   Genes: (PFL_RS07730 or PFL_RS08350 or PFL_RS31080 or PFL_RS08195) and (PFL_RS17330 or PFL_RS09050)

23. 13-methyl-3-oxo-tetra-decanoyl-ACPNADP+ oxidoreductase (3OAR13M14), EC 1.1.1.100
   13-methyl-3-oxo-tetra-decanoyl-ACP + H+ + NADPH <=> 13-methyl-3-hydroxy-tetra-decanoyl-ACP + NADP+  (cytoplasm)
   Genes: PFL_RS06900 or PFL_RS03580 or PFL_RS14865 or PFL_RS09040 or PFL_RS08355 or PFL_RS24640

24. 13-methyl-3-hydroxy-tetra-decanoyl-ACP hydro-lyase (3HAD13M14), EC 4.2.1.59
   13-methyl-3-hydroxy-tetra-decanoyl-ACP => 13-methyl-trans-tetra-dec-2-enoyl-ACP + H2O  (cytoplasm)

25. 13-methyl-trans-tetra-dec-2-enoyl-ACPNAD+ oxidoreductase (A-specific) (EAR13M14x), EC 1.3.1.9
   13-methyl-trans-tetra-dec-2-enoyl-ACP + H+ + NADH => 13-methyl-tetra-decanoyl-ACP + NAD+  (cytoplasm)
   Genes: PFL_RS16685

26. 13-methyl-tetra-decanoyl-ACPmalonyl-[acyl-carrier-protein] C-acyltransferase (decarboxylating) (3OAS13M14), EC 2.3.1.41
   13-methyl-tetra-decanoyl-ACP + H+ + Malonyl-[acyl-carrier protein] => 15-methyl-3-oxo-hexa-decanoyl-ACP + acyl carrier protein + CO2  (cytoplasm)
   Genes: (PFL_RS17330 or PFL_RS09050) and (PFL_RS08350 or PFL_RS07730 or PFL_RS31080 or PFL_RS08195)

27. 15-methyl-3-oxo-hexa-decanoyl-ACPNADP+ oxidoreductase (3OAR15M16), EC 1.1.1.100
   15-methyl-3-oxo-hexa-decanoyl-ACP + H+ + NADPH <=> 15-methyl-3-hydroxy-hexa-decanoyl-ACP + NADP+  (cytoplasm)
   Genes: PFL_RS24640 or PFL_RS09040 or PFL_RS14865 or PFL_RS08355 or PFL_RS03580 or PFL_RS06900

28. 15-methyl-3-hydroxy-hexa-decanoyl-ACP hydro-lyase (3HAD15M16), EC 4.2.1.59
   15-methyl-3-hydroxy-hexa-decanoyl-ACP => 15-methyl-trans-hexa-dec-2-enoyl-ACP + H2O  (cytoplasm)

29. 15-methyl-trans-hexa-dec-2-enoyl-ACPNAD+ oxidoreductase (A-specific) (EAR15M16x), EC 1.3.1.9
   15-methyl-trans-hexa-dec-2-enoyl-ACP + H+ + NADH => 15-methyl-hexa-decanoyl-ACP + NAD+  (cytoplasm)
   Genes: PFL_RS16685

30. 4-methyl-3-oxo-hexanoyl-ACPmalonyl-[acyl-carrier-protein] C-acyltransferase (decarboxylating) (3OAS4M3O6), EC 2.3.1.41
   2-methylbutanoyl-ACP,2-methylbutyryl-ACP + H+ + Malonyl-[acyl-carrier protein] => 4-methyl-3-oxo-hexanoyl-ACP + acyl carrier protein + CO2  (cytoplasm)
   Genes: (PFL_RS17330 or PFL_RS09050) and (PFL_RS07730 or PFL_RS08350 or PFL_RS08195 or PFL_RS31080)

31. 4-methyl-3-oxo-hexanoyl-ACPNADP+ oxidoreductase (3OAR4M6), EC 1.1.1.100
   4-methyl-3-oxo-hexanoyl-ACP + H+ + NADPH <=> 4-methyl-3-hydroxy-hexanoyl-ACP + NADP+  (cytoplasm)
   Genes: PFL_RS03580 or PFL_RS06900 or PFL_RS24640 or PFL_RS08355 or PFL_RS14865 or PFL_RS09040

32. 4-methyl-3-hydroxy-hexanoyl-ACP hydro-lyase (3HAD4M6), EC 4.2.1.59
   4-methyl-3-hydroxy-hexanoyl-ACP => 4-methyl-trans-hex-2-enoyl-ACP + H2O  (cytoplasm)

33. 4-methyl-trans-hex-2-enoyl-ACPNAD+ oxidoreductase (A-specific) (EAR4M6x), EC 1.3.1.9
   4-methyl-trans-hex-2-enoyl-ACP + H+ + NADH => 4-methyl-hexanoyl-ACP + NAD+  (cytoplasm)
   Genes: PFL_RS16685

34. 4-methyl-hexanoyl-ACPmalonyl-[acyl-carrier-protein] C-acyltransferase (decarboxylating) (3OAS4M6), EC 2.3.1.41
   4-methyl-hexanoyl-ACP + H+ + Malonyl-[acyl-carrier protein] => 6-methyl-3-oxo-octanoyl-ACP + acyl carrier protein + CO2  (cytoplasm)
   Genes: (PFL_RS07730 or PFL_RS08350 or PFL_RS08195 or PFL_RS31080) and (PFL_RS09050 or PFL_RS17330)

35. 6-methyl-3-oxo-octanoyl-ACPNADP+ oxidoreductase (3OAR6M8), EC 1.1.1.100
   6-methyl-3-oxo-octanoyl-ACP + H+ + NADPH <=> 6-methyl-3-hydroxy-octanoyl-ACP + NADP+  (cytoplasm)
   Genes: PFL_RS09040 or PFL_RS14865 or PFL_RS08355 or PFL_RS24640 or PFL_RS06900 or PFL_RS03580

36. 6-methyl-3-hydroxy-octanoyl-ACP hydro-lyase (3HAD6M8), EC 4.2.1.59
   6-methyl-3-hydroxy-octanoyl-ACP => 6-methyl-trans-oct-2-enoyl-ACP + H2O  (cytoplasm)

37. 6-methyl-trans-oct-2-enoyl-ACPNAD+ oxidoreductase (A-specific) (EAR6M8x), EC 1.3.1.9
   6-methyl-trans-oct-2-enoyl-ACP + H+ + NADH => 6-methyl-octanoyl-ACP + NAD+  (cytoplasm)
   Genes: PFL_RS16685

38. 6-methyl-octanoyl-ACPmalonyl-[acyl-carrier-protein] C-acyltransferase (decarboxylating) (3OAS6M8), EC 2.3.1.41
   6-methyl-octanoyl-ACP + H+ + Malonyl-[acyl-carrier protein] => 8-methyl-3-oxo-decanoyl-ACP + acyl carrier protein + CO2  (cytoplasm)
   Genes: (PFL_RS09050 or PFL_RS17330) and (PFL_RS07730 or PFL_RS08350 or PFL_RS08195 or PFL_RS31080)

39. 8-methyl-3-oxo-decanoyl-ACPNADP+ oxidoreductase (3OAR8M10), EC 1.1.1.100
   8-methyl-3-oxo-decanoyl-ACP + H+ + NADPH <=> 8-methyl-3-hydroxy-decanoyl-ACP + NADP+  (cytoplasm)
   Genes: PFL_RS03580 or PFL_RS06900 or PFL_RS24640 or PFL_RS08355 or PFL_RS14865 or PFL_RS09040

40. 8-methyl-3-hydroxy-decanoyl-ACP hydro-lyase (3HAD8M10), EC 4.2.1.59
   8-methyl-3-hydroxy-decanoyl-ACP => 8-methyl-trans-dec-2-enoyl-ACP + H2O  (cytoplasm)

41. 8-methyl-trans-dec-2-enoyl-ACPNAD+ oxidoreductase (A-specific) (EAR8M10x), EC 1.3.1.9
   8-methyl-trans-dec-2-enoyl-ACP + H+ + NADH => 8-methyl-decanoyl-ACP + NAD+  (cytoplasm)
   Genes: PFL_RS16685

42. 8-methyl-decanoyl-ACPmalonyl-[acyl-carrier-protein] C-acyltransferase (decarboxylating) (3OAS8M10), EC 2.3.1.41
   8-methyl-decanoyl-ACP + H+ + Malonyl-[acyl-carrier protein] => 10-methyl-3-oxo-dodecanoyl-ACP + acyl carrier protein + CO2  (cytoplasm)
   Genes: (PFL_RS31080 or PFL_RS08195 or PFL_RS08350 or PFL_RS07730) and (PFL_RS17330 or PFL_RS09050)

43. 10-methyl-3-oxo-dodecanoyl-ACPNADP+ oxidoreductase (3OAR10M12), EC 1.1.1.100
   10-methyl-3-oxo-dodecanoyl-ACP + H+ + NADPH <=> 10-methyl-3-hydroxy-dodecanoyl-ACP + NADP+  (cytoplasm)
   Genes: PFL_RS03580 or PFL_RS06900 or PFL_RS24640 or PFL_RS08355 or PFL_RS14865 or PFL_RS09040

44. 10-methyl-3-hydroxy-dodecanoyl-ACP hydro-lyase (3HAD10M12), EC 4.2.1.59
   10-methyl-3-hydroxy-dodecanoyl-ACP => 10-methyl-trans-dodec-2-enoyl-ACP + H2O  (cytoplasm)

45. 10-methyl-trans-dodec-2-enoyl-ACPNAD+ oxidoreductase (A-specific) (EAR10M12x), EC 1.3.1.9
   10-methyl-trans-dodec-2-enoyl-ACP + H+ + NADH => 10-methyl-dodecanoyl-ACP + NAD+  (cytoplasm)
   Genes: PFL_RS16685

46. 10-methyl-dodecanoyl-ACPmalonyl-[acyl-carrier-protein] C-acyltransferase (decarboxylating) (3OAS10M12), EC 2.3.1.41
   10-methyl-dodecanoyl-ACP + H+ + Malonyl-[acyl-carrier protein] => 12-methyl-3-oxo-tetra-decanoyl-ACP + acyl carrier protein + CO2  (cytoplasm)
   Genes: (PFL_RS17330 or PFL_RS09050) and (PFL_RS07730 or PFL_RS08350 or PFL_RS31080 or PFL_RS08195)

47. 12-methyl-3-oxo-tetra-decanoyl-ACPNADP+ oxidoreductase (3OAR12M14), EC 1.1.1.100
   12-methyl-3-oxo-tetra-decanoyl-ACP + H+ + NADPH <=> 12-methyl-3-hydroxy-tetra-decanoyl-ACP + NADP+  (cytoplasm)
   Genes: PFL_RS08355 or PFL_RS14865 or PFL_RS09040 or PFL_RS24640 or PFL_RS06900 or PFL_RS03580

48. 12-methyl-3-hydroxy-tetra-decanoyl-ACP hydro-lyase (3HAD12M14), EC 4.2.1.59
   12-methyl-3-hydroxy-tetra-decanoyl-ACP => 12-methyl-trans-tetra-dec-2-enoyl-ACP + H2O  (cytoplasm)

49. 12-methyl-trans-tetra-dec-2-enoyl-ACPNAD+ oxidoreductase (A-specific) (EAR12M14x), EC 1.3.1.9
   12-methyl-trans-tetra-dec-2-enoyl-ACP + H+ + NADH => 12-methyl-tetra-decanoyl-ACP + NAD+  (cytoplasm)
   Genes: PFL_RS16685

50. 12-methyl-tetra-decanoyl-ACPmalonyl-[acyl-carrier-protein] C-acyltransferase (decarboxylating) (3OAS12M14), EC 2.3.1.41
   12-methyl-tetra-decanoyl-ACP + H+ + Malonyl-[acyl-carrier protein] => 14-methyl-3-oxo-hexa-decanoyl-ACP + acyl carrier protein + CO2  (cytoplasm)
   Genes: (PFL_RS08195 or PFL_RS31080 or PFL_RS08350 or PFL_RS07730) and (PFL_RS17330 or PFL_RS09050)

51. 14-methyl-3-oxo-hexa-decanoyl-ACPNADP+ oxidoreductase (3OAR14M16), EC 1.1.1.100
   14-methyl-3-oxo-hexa-decanoyl-ACP + H+ + NADPH <=> 14-methyl-3-hydroxy-hexa-decanoyl-ACP + NADP+  (cytoplasm)
   Genes: PFL_RS08355 or PFL_RS14865 or PFL_RS09040 or PFL_RS24640 or PFL_RS06900 or PFL_RS03580

52. 14-methyl-3-hydroxy-hexa-decanoyl-ACP hydro-lyase (3HAD14M16), EC 4.2.1.59
   14-methyl-3-hydroxy-hexa-decanoyl-ACP => 14-methyl-trans-hexa-dec-2-enoyl-ACP + H2O  (cytoplasm)

53. 14-methyl-trans-hexa-dec-2-enoyl-ACPNAD+ oxidoreductase (A-specific) (EAR14M16x), EC 1.3.1.9
   14-methyl-trans-hexa-dec-2-enoyl-ACP + H+ + NADH => 14-methyl-hexa-decanoyl-ACP + NAD+  (cytoplasm)
   Genes: PFL_RS16685

54. enoyl-[acyl-carrier-protein] reductase (NADH) (n-C10:0) (EAR100x), EC 1.3.1.9
   H+ + NADH + trans-Dec-2-enoyl-[acyl-carrier protein] => Decanoyl-ACP (n-C10:0ACP) + NAD+  (cytoplasm)
   Genes: PFL_RS16685

55. 3-oxoacyl-[acyl-carrier-protein] synthase (n-C12:0) (3OAS120), EC 2.3.1.41
   Decanoyl-ACP (n-C10:0ACP) + H+ + Malonyl-[acyl-carrier protein] => 3-Oxododecanoyl-[acyl-carrier protein] + acyl carrier protein + CO2  (cytoplasm)
   Genes: ((PFL_RS08195 or PFL_RS31080 or PFL_RS07730 or PFL_RS08350) and (PFL_RS09050 or PFL_RS17330)) or PFL_RS08745

56. 3-oxoacyl-[acyl-carrier-protein] reductase (n-C12:0) (3OAR120), EC 1.1.1.100
   3-Oxododecanoyl-[acyl-carrier protein] + H+ + NADPH <=> (R)-3-Hydroxydodecanoyl-[acyl-carrier protein] + NADP+  (cytoplasm)
   Genes: PFL_RS03580 or PFL_RS06900 or PFL_RS24640 or PFL_RS14865 or PFL_RS08355 or PFL_RS09040

57. 10-methyl-trans-undec-2-enoyl-ACPNAD+ oxidoreductase (A-specific) (EAR10M11x), EC 1.3.1.9
   10-methyl-trans-undec-2-enoyl-ACP + H+ + NADH => 10-methyl-undecanoyl-ACP + NAD+  (cytoplasm)
   Genes: PFL_RS16685

58. 10-methyl-undecanoyl-ACPmalonyl-[acyl-carrier-protein] C-acyltransferase (decarboxylating) (3OAS10M11), EC 2.3.1.41
   10-methyl-undecanoyl-ACP + H+ + Malonyl-[acyl-carrier protein] => 12-methyl-3-oxo-tridecanoyl-ACP + acyl carrier protein + CO2  (cytoplasm)
   Genes: (PFL_RS09050 or PFL_RS17330) and (PFL_RS08350 or PFL_RS07730 or PFL_RS31080 or PFL_RS08195)

59. 12-methyl-3-oxo-tridecanoyl-ACPNADP+ oxidoreductase (3OAR12M13), EC 1.1.1.100
   12-methyl-3-oxo-tridecanoyl-ACP + H+ + NADPH <=> 12-methyl-3-hydroxy-tridecanoyl-ACP + NADP+  (cytoplasm)
   Genes: PFL_RS24640 or PFL_RS14865 or PFL_RS08355 or PFL_RS09040 or PFL_RS03580 or PFL_RS06900

60. enoyl-[acyl-carrier-protein] reductase (NADH) (n-C12:0) (EAR120x), EC 1.3.1.9
   H+ + NADH + trans-Dodec-2-enoyl-[acyl-carrier protein] => Dodecanoyl-ACP (n-C12:0ACP) + NAD+  (cytoplasm)
   Genes: PFL_RS16685

61. 12-methyl-trans-tridec-2-enoyl-ACPNAD+ oxidoreductase (A-specific) (EAR12M13x), EC 1.3.1.9
   12-methyl-trans-tridec-2-enoyl-ACP + H+ + NADH => 12-methyl-tridecanoyl-ACP + NAD+  (cytoplasm)
   Genes: PFL_RS16685

62. 12-methyl-tridecanoyl-ACPmalonyl-[acyl-carrier-protein] C-acyltransferase (decarboxylating) (3OAS12M13), EC 2.3.1.41
   12-methyl-tridecanoyl-ACP + H+ + Malonyl-[acyl-carrier protein] => 14-methyl-3-oxo-pentadecanoyl-ACP + acyl carrier protein + CO2  (cytoplasm)
   Genes: (PFL_RS08350 or PFL_RS07730 or PFL_RS31080 or PFL_RS08195) and (PFL_RS17330 or PFL_RS09050)

63. 14-methyl-3-oxo-pentadecanoyl-ACPNADP+ oxidoreductase (3OAR14M15), EC 1.1.1.100
   14-methyl-3-oxo-pentadecanoyl-ACP + H+ + NADPH <=> 14-methyl-3-hydroxy-pentadecanoyl-ACP + NADP+  (cytoplasm)
   Genes: PFL_RS03580 or PFL_RS06900 or PFL_RS24640 or PFL_RS14865 or PFL_RS09040 or PFL_RS08355

64. enoyl-[acyl-carrier-protein] reductase (NADH) (n-C14:0) (EAR140x), EC 1.3.1.9
   H+ + NADH + trans-Tetradec-2-enoyl-[acyl-carrier protein] => Myristoyl-ACP (n-C14:0ACP) + NAD+  (cytoplasm)
   Genes: PFL_RS16685

65. 3-oxoacyl-[acyl-carrier-protein] synthase (n-C16:0) (3OAS160), EC 2.3.1.41
   H+ + Malonyl-[acyl-carrier protein] + Myristoyl-ACP (n-C14:0ACP) => 3-Oxohexadecanoyl-[acyl-carrier protein] + acyl carrier protein + CO2  (cytoplasm)
   Genes: ((PFL_RS07730 or PFL_RS08350 or PFL_RS08195 or PFL_RS31080) and (PFL_RS09050 or PFL_RS17330)) or PFL_RS08745

66. 3-oxoacyl-[acyl-carrier-protein] reductase (n-C16:0) (3OAR160), EC 1.1.1.100
   3-Oxohexadecanoyl-[acyl-carrier protein] + H+ + NADPH <=> R-3-hydroxypalmitoyl-[acyl-carrier protein] + NADP+  (cytoplasm)
   Genes: PFL_RS24640 or PFL_RS14865 or PFL_RS08355 or PFL_RS09040 or PFL_RS03580 or PFL_RS06900

67. 14-methyl-trans-pentadec-2-enoyl-ACPNAD+ oxidoreductase (A-specific) (EAR14M15x), EC 1.3.1.9
   14-methyl-trans-pentadec-2-enoyl-ACP + H+ + NADH => 14-methyl-pentadecanoyl-ACP + NAD+  (cytoplasm)
   Genes: PFL_RS16685

68. enoyl-[acyl-carrier-protein] reductase (NADH) (n-C16:0) (EAR160x), EC 1.3.1.9
   H+ + NADH + trans-Hexadec-2-enoyl-[acyl-carrier protein] => NAD+ + Palmitoyl-ACP (n-C16:0ACP)  (cytoplasm)
   Genes: PFL_RS16685

69. 3-oxoacyl-[acyl-carrier-protein] synthase (n-C18:0) (3OAS180), EC 2.3.1.41
   H+ + Malonyl-[acyl-carrier protein] + Palmitoyl-ACP (n-C16:0ACP) => 3-Oxooctadecanoyl-[acyl-carrier protein] + acyl carrier protein + CO2  (cytoplasm)
   Genes: (PFL_RS08195 or PFL_RS31080 or PFL_RS08350 or PFL_RS07730) and (PFL_RS17330 or PFL_RS09050)

70. 3-oxoacyl-[acyl-carrier-protein] reductase (n-C18:0) (3OAR180), EC 1.1.1.100
   3-Oxooctadecanoyl-[acyl-carrier protein] + H+ + NADPH <=> (R)-3-Hydroxyoctadecanoyl-[acyl-carrier protein] + NADP+  (cytoplasm)
   Genes: PFL_RS09040 or PFL_RS14865 or PFL_RS08355 or PFL_RS24640 or PFL_RS06900 or PFL_RS03580

71. enoyl-[acyl-carrier-protein] reductase (NADH) (n-C18:0) (EAR180x), EC 1.3.1.9
   H+ + NADH + trans-octadec-2-enoyl-[acyl-carrier protein] => NAD+ + Octadecanoyl-ACP (n-C18:0ACP)  (cytoplasm)
   Genes: PFL_RS16685

72. enoyl-[acyl-carrier-protein] reductase (NADH) (n-C4:0) (EAR40x), EC 1.3.1.9
   But-2-enoyl-[acyl-carrier protein] + H+ + NADH => Butyryl-ACP (n-C4:0ACP) + NAD+  (cytoplasm)
   Genes: PFL_RS16685

73. 3-oxoacyl-[acyl-carrier-protein] synthase (n-C6:0) (3OAS60), EC 2.3.1.41
   Butyryl-ACP (n-C4:0ACP) + H+ + Malonyl-[acyl-carrier protein] => 3-Oxohexanoyl-[acyl-carrier protein] + acyl carrier protein + CO2  (cytoplasm)
   Genes: ((PFL_RS08195 or PFL_RS31080 or PFL_RS07730 or PFL_RS08350) and (PFL_RS17330 or PFL_RS09050)) or PFL_RS08745

74. 3-oxoacyl-[acyl-carrier-protein] reductase (n-C6:0) (3OAR60), EC 1.1.1.100
   3-Oxohexanoyl-[acyl-carrier protein] + H+ + NADPH <=> (R)-3-Hydroxyhexanoyl-[acyl-carrier protein] + NADP+  (cytoplasm)
   Genes: PFL_RS03580 or PFL_RS06900 or PFL_RS24640 or PFL_RS14865 or PFL_RS08355 or PFL_RS09040

75. 4-methyl-trans-pent-2-enoyl-ACPNAD+ oxidoreductase (A-specific) (EAR4M5x), EC 1.3.1.9
   4-methyl-trans-pent-2-enoyl-ACP + H+ + NADH => 4-methyl-pentanoyl-ACP + NAD+  (cytoplasm)
   Genes: PFL_RS16685

76. 4-methyl-pentanoyl-ACPmalonyl-[acyl-carrier-protein] C-acyltransferase (decarboxylating) (3OAS4M5), EC 2.3.1.41
   4-methyl-pentanoyl-ACP + H+ + Malonyl-[acyl-carrier protein] => 6-methyl-3-oxo-heptanoyl-ACP + acyl carrier protein + CO2  (cytoplasm)
   Genes: (PFL_RS31080 or PFL_RS08195 or PFL_RS08350 or PFL_RS07730) and (PFL_RS17330 or PFL_RS09050)

77. 6-methyl-3-oxo-heptanoyl-ACPNADP+ oxidoreductase (3OAR6M7), EC 1.1.1.100
   6-methyl-3-oxo-heptanoyl-ACP + H+ + NADPH <=> 6-methyl-3-hydroxy-heptanoyl-ACP + NADP+  (cytoplasm)
   Genes: PFL_RS24640 or PFL_RS08355 or PFL_RS14865 or PFL_RS09040 or PFL_RS03580 or PFL_RS06900

78. enoyl-[acyl-carrier-protein] reductase (NADH) (n-C6:0) (EAR60x), EC 1.3.1.9
   H+ + NADH + trans-Hex-2-enoyl-[acyl-carrier protein] => Hexanoyl-ACP (n-C6:0ACP) + NAD+  (cytoplasm)
   Genes: PFL_RS16685

79. 3-oxoacyl-[acyl-carrier-protein] synthase (n-C8:0) (3OAS80), EC 2.3.1.41
   H+ + Hexanoyl-ACP (n-C6:0ACP) + Malonyl-[acyl-carrier protein] => 3-Oxooctanoyl-[acyl-carrier protein] + acyl carrier protein + CO2  (cytoplasm)
   Genes: ((PFL_RS08350 or PFL_RS07730 or PFL_RS08195 or PFL_RS31080) and (PFL_RS09050 or PFL_RS17330)) or PFL_RS08745

80. 3-oxoacyl-[acyl-carrier-protein] reductase (n-C8:0) (3OAR80), EC 1.1.1.100
   3-Oxooctanoyl-[acyl-carrier protein] + H+ + NADPH <=> (R)-3-Hydroxyoctanoyl-[acyl-carrier protein] + NADP+  (cytoplasm)
   Genes: PFL_RS08355 or PFL_RS14865 or PFL_RS09040 or PFL_RS24640 or PFL_RS06900 or PFL_RS03580

81. 6-methyl-trans-hept-2-enoyl-ACPNAD+ oxidoreductase (A-specific) (EAR6M7x), EC 1.3.1.9
   6-methyl-trans-hept-2-enoyl-ACP + H+ + NADH => 6-methyl-heptanoyl-ACP + NAD+  (cytoplasm)
   Genes: PFL_RS16685

82. 6-methyl-heptanoyl-ACPmalonyl-[acyl-carrier-protein] C-acyltransferase (decarboxylating) (3OAS6M7), EC 2.3.1.41
   6-methyl-heptanoyl-ACP + H+ + Malonyl-[acyl-carrier protein] => 8-methyl-3-oxo-nonanoyl-ACP + acyl carrier protein + CO2  (cytoplasm)
   Genes: (PFL_RS09050 or PFL_RS17330) and (PFL_RS07730 or PFL_RS08350 or PFL_RS08195 or PFL_RS31080)

83. 8-methyl-3-oxo-nonanoyl-ACPNADP+ oxidoreductase (3OAR8M9), EC 1.1.1.100
   8-methyl-3-oxo-nonanoyl-ACP + H+ + NADPH <=> 8-methyl-3-hydroxy-nonanoyl-ACP + NADP+  (cytoplasm)
   Genes: PFL_RS24640 or PFL_RS08355 or PFL_RS14865 or PFL_RS09040 or PFL_RS03580 or PFL_RS06900

84. enoyl-[acyl-carrier-protein] reductase (NADH) (n-C8:0) (EAR80x), EC 1.3.1.9
   H+ + NADH + trans-Oct-2-enoyl-[acyl-carrier protein] => NAD+ + Octanoyl-ACP (n-C8:0ACP)  (cytoplasm)
   Genes: PFL_RS16685

85. 3-oxoacyl-[acyl-carrier-protein] synthase (n-C10:0) (3OAS100), EC 2.3.1.41
   H+ + Malonyl-[acyl-carrier protein] + Octanoyl-ACP (n-C8:0ACP) => 3-Oxodecanoyl-[acyl-carrier protein] + acyl carrier protein + CO2  (cytoplasm)
   Genes: ((PFL_RS31080 or PFL_RS08195 or PFL_RS08350 or PFL_RS07730) and (PFL_RS17330 or PFL_RS09050)) or PFL_RS08745

86. 3-oxoacyl-[acyl-carrier-protein] reductase (n-C10:0) (3OAR100), EC 1.1.1.100
   3-Oxodecanoyl-[acyl-carrier protein] + H+ + NADPH <=> (R)-3-Hydroxydecanoyl-[acyl-carrier protein] + NADP+  (cytoplasm)
   Genes: PFL_RS03580 or PFL_RS06900 or PFL_RS24640 or PFL_RS14865 or PFL_RS08355 or PFL_RS09040

87. 8-methyl-trans-non-2-enoyl-ACPNAD+ oxidoreductase (A-specific) (EAR8M9x), EC 1.3.1.9
   8-methyl-trans-non-2-enoyl-ACP + H+ + NADH => 8-methyl-nonanoyl-ACP + NAD+  (cytoplasm)
   Genes: PFL_RS16685

88. 8-methyl-nonanoyl-ACPmalonyl-[acyl-carrier-protein] C-acyltransferase (decarboxylating) (3OAS8M9), EC 2.3.1.41
   8-methyl-nonanoyl-ACP + H+ + Malonyl-[acyl-carrier protein] => 10-methyl-3-oxo-undecanoyl-ACP + acyl carrier protein + CO2  (cytoplasm)
   Genes: (PFL_RS31080 or PFL_RS08195 or PFL_RS07730 or PFL_RS08350) and (PFL_RS09050 or PFL_RS17330)

89. 10-methyl-3-oxo-undecanoyl-ACPNADP+ oxidoreductase (3OAR10M11), EC 1.1.1.100
   10-methyl-3-oxo-undecanoyl-ACP + H+ + NADPH <=> 10-methyl-3-hydroxy-undecanoyl-ACP + NADP+  (cytoplasm)
   Genes: PFL_RS06900 or PFL_RS03580 or PFL_RS08355 or PFL_RS14865 or PFL_RS09040 or PFL_RS24640

90. 3-hydroxyacyl-CoA dehydratase (3-hydroxyisobutyryl-CoA) (ECOAH12), EC 4.2.1.17
   2-Methylprop-2-enoyl-CoA + H2O => (S)-3-Hydroxyisobutyryl-CoA  (cytoplasm)
   Genes: PFL_RS15490 or PFL_RS07240 or PFL_RS13705 or PFL_RS09785 or PFL_RS15260 or PFL_RS24420 or PFL_RS07465 or PFL_RS01490

91. 2-Methylprop-2-enoyl-CoA (2-Methylbut-2-enoyl-CoA) (ECOAH9), EC 4.2.1.17
   2-methylcrotonoyl-CoA(4-) + H2O <=> (2S,3S)-3-hydroxy-2-methylbutanoyl-CoA(4-)  (cytoplasm)
   Genes: PFL_RS01490 or PFL_RS07465 or PFL_RS24420 or PFL_RS15260 or PFL_RS09785 or PFL_RS13705 or PFL_RS07240 or PFL_RS09240

92. 3-hydroxyacyl-CoA dehydrogenase (2-Methylacetoacetyl-CoA) (HACD9), EC 1.1.1.35
   (2S,3S)-3-hydroxy-2-methylbutanoyl-CoA(4-) + NAD+ <=> 2-methylacetoacetyl-CoA(4-) + H+ + NADH  (cytoplasm)
   Genes: (PFL_RS01490 or PFL_RS29165 or PFL_RS09240 or PFL_RS07465 or PFL_RS09785) and (PFL_RS09240 or PFL_RS07240)

93. Fatty-Acid- Coenzyme A Ligase (Tetradecanoate) (FACOAL140i), EC 6.2.1.3
   ATP + CoA + tetradecanoate (n-C14:0) => AMP + Diphosphate + Tetradecanoyl-CoA (n-C14:0CoA)  (cytoplasm)
   Genes: PFL_RS23315 or PFL_RS01345 or PFL_RS22050 or PFL_RS07430 or PFL_RS14880 or PFL_RS21255 or PFL_RS08785 or PFL_RS14105 or PFL_RS23310 or PFL_RS17825 or PFL_RS15310

94. C160 Fatty Acid Activation (FACOAL160i), EC 6.2.1.3
   ATP + CoA + Hexadecanoate (n-C16:0) => AMP + Palmitoyl-CoA (n-C16:0CoA) + Diphosphate  (cytoplasm)
   Genes: PFL_RS01345 or PFL_RS23315 or PFL_RS22050 or PFL_RS07430 or PFL_RS14880 or PFL_RS14105 or PFL_RS21255 or PFL_RS08785 or PFL_RS23310 or PFL_RS17825 or PFL_RS15310 or PFL_RS20000

95. Fatty-Acid- Coenzyme A Ligase (Hexadecenoate) (FACOAL161)
   ATP + CoA + Hexadecenoate (n-C16:1) <=> AMP + Hexadecenoyl-CoA (n-C16:1CoA) + Diphosphate  (cytoplasm)
   Genes: PFL_RS23310 or PFL_RS15310 or PFL_RS17825 or PFL_RS08785 or PFL_RS21255 or PFL_RS14105 or PFL_RS07430 or PFL_RS14880 or PFL_RS01345 or PFL_RS23315 or PFL_RS22050

96. C180 Fatty Acid Activation (FACOAL180i), EC 6.2.1.3
   ATP + CoA + octadecanoate (n-C18:0) => AMP + Diphosphate + Stearoyl-CoA (n-C18:0CoA)  (cytoplasm)
   Genes: PFL_RS17825 or PFL_RS15310 or PFL_RS23310 or PFL_RS21255 or PFL_RS08785 or PFL_RS14105 or PFL_RS14880 or PFL_RS07430 or PFL_RS22050 or PFL_RS01345 or PFL_RS23315

97. C181 Fatty Acid Activation (FACOAL181i), EC 6.2.1.3
   ATP + CoA + octadecenoate (n-C18:1) => AMP + Octadecenoyl-CoA (n-C18:1CoA) + Diphosphate  (cytoplasm)
   Genes: PFL_RS23310 or PFL_RS15310 or PFL_RS17825 or PFL_RS14105 or PFL_RS08785 or PFL_RS21255 or PFL_RS07430 or PFL_RS14880 or PFL_RS23315 or PFL_RS01345 or PFL_RS22050

98. fatty-acid--CoA ligase (ANTEISO15) (FACOALAI15), EC 6.2.1.3
   ATP + CoA + Fatty acid (Anteiso-C15:0) <=> fa4coa,Anteiso-C15:0 CoA Anteisopentadecanoyl-CoA + AMP + Diphosphate  (cytoplasm)
   Genes: PFL_RS07430 or PFL_RS14880 or PFL_RS01345 or PFL_RS23315 or PFL_RS22050 or PFL_RS23310 or PFL_RS17825 or PFL_RS15310 or PFL_RS08785 or PFL_RS21255 or PFL_RS14105

99. fatty-acid--CoA ligase (ANTEISO17) (FACOALAI17), EC 6.2.1.3
   ATP + CoA + Fatty acid (Anteiso-C17:0) <=> fa12coa,Anteiso-C17:0 CoA Anteisoheptadecanoyl-CoA + AMP + Diphosphate  (cytoplasm)
   Genes: PFL_RS23315 or PFL_RS01345 or PFL_RS22050 or PFL_RS07430 or PFL_RS14880 or PFL_RS21255 or PFL_RS08785 or PFL_RS14105 or PFL_RS23310 or PFL_RS17825 or PFL_RS15310

100. fatty-acid--CoA ligase (ISO14) (FACOALI14), EC 6.2.1.3
   ATP + CoA + Fatty acid (Iso-C14:0) <=> AMP + fa1coa,Iso-C14:0 CoA Isotetradecanoyl-CoA + Diphosphate  (cytoplasm)
   Genes: PFL_RS07430 or PFL_RS14880 or PFL_RS23315 or PFL_RS01345 or PFL_RS22050 or PFL_RS23310 or PFL_RS15310 or PFL_RS17825 or PFL_RS08785 or PFL_RS21255 or PFL_RS14105

101. fatty-acid--CoA ligase (ISO15) (FACOALI15), EC 6.2.1.3
   ATP + CoA + Fatty acid (Iso-C15:0) <=> AMP + fa3coa,Iso-C15:0 CoA Isopentadecanoyl-CoA + Diphosphate  (cytoplasm)
   Genes: PFL_RS14105 or PFL_RS21255 or PFL_RS08785 or PFL_RS23310 or PFL_RS17825 or PFL_RS15310 or PFL_RS01345 or PFL_RS23315 or PFL_RS22050 or PFL_RS07430 or PFL_RS14880

102. fatty-acid--CoA ligase (ISO16) (FACOALI16), EC 6.2.1.3
   ATP + CoA + Fatty acid (iso-C16:0) <=> AMP + fa6coa,Iso-C16:0 CoA Isohexadecanoyl-CoA + Diphosphate  (cytoplasm)
   Genes: PFL_RS22050 or PFL_RS23315 or PFL_RS01345 or PFL_RS14880 or PFL_RS07430 or PFL_RS14105 or PFL_RS21255 or PFL_RS08785 or PFL_RS15310 or PFL_RS17825 or PFL_RS23310

103. fatty-acid--CoA ligase (ISO17) (FACOALI17), EC 6.2.1.3
   ATP + CoA + Fatty acid (Iso-C17:0) <=> AMP + fa11coa, Iso-C17:0 CoA Isoheptadecanoyl-CoA + Diphosphate  (cytoplasm)
   Genes: PFL_RS08785 or PFL_RS21255 or PFL_RS14105 or PFL_RS17825 or PFL_RS15310 or PFL_RS23310 or PFL_RS22050 or PFL_RS23315 or PFL_RS01345 or PFL_RS14880 or PFL_RS07430

104. 3-hydroxyacyl-CoA dehydrogenase (acetoacetyl-CoA) (HACD1), EC 1.1.1.35
   Acetoacetyl-CoA + H+ + NADH <=> (S)-3-hydroxybutanoyl-CoA(4-) + NAD+  (cytoplasm)
   Genes: (PFL_RS09785 or PFL_RS09240 or PFL_RS07465 or PFL_RS01490 or PFL_RS29165) and (PFL_RS09240 or PFL_RS07240)

105. 3-hydroxyacyl-CoA dehydratase (3-hydroxybutanoyl-CoA) (ECOAH1), EC 4.2.1.17
   (S)-3-hydroxybutanoyl-CoA(4-) <=> crotonoyl-CoA(4-) + H2O  (cytoplasm)
   Genes: PFL_RS15260 or PFL_RS07465 or PFL_RS24420 or PFL_RS09785 or PFL_RS13705 or PFL_RS01490

106. 3-hydroxyacyl-CoA dehydrogenase (3-oxohexanoyl-CoA) (HACD2), EC 1.1.1.35
   3-Oxohexanoyl-CoA + H+ + NADH <=> (S)-3-Hydroxyhexanoyl-CoA + NAD+  (cytoplasm)
   Genes: (PFL_RS09785 or PFL_RS07465 or PFL_RS09240 or PFL_RS29165 or PFL_RS01490) and (PFL_RS07240 or PFL_RS09240)

107. 3-hydroxyacyl-CoA dehydrogenase (3-oxooctanoyl-CoA) (HACD3), EC 1.1.1.35
   3-Oxooctanoyl-CoA + H+ + NADH <=> (S)-3-Hydroxyoctanoyl-CoA + NAD+  (cytoplasm)
   Genes: (PFL_RS29165 or PFL_RS01490 or PFL_RS07465 or PFL_RS09240 or PFL_RS09785) and (PFL_RS07240 or PFL_RS09240)

108. 3-hydroxyacyl-CoA dehydratase (3-hydroxyoctanoyl-CoA) (ECOAH3), EC 4.2.1.17
   (S)-3-Hydroxyoctanoyl-CoA <=> H2O + trans-Oct-2-enoyl-CoA  (cytoplasm)
   Genes: PFL_RS15260 or PFL_RS07465 or PFL_RS24420 or PFL_RS09785 or PFL_RS13705 or PFL_RS01490

109. acyl-CoA dehydrogenase (octanoyl-CoA), reversed (ACOAD3rev), EC 1.3.8.7, 1.3.8.8
   H+ + NADH + trans-Oct-2-enoyl-CoA => NAD+ + Octanoyl-CoA (n-C8:0CoA)  (cytoplasm)
   Genes: PFL_RS06975

110. 3-hydroxyacyl-CoA dehydrogenase (3-oxodecanoyl-CoA) (HACD4), EC 1.1.1.35
   3-Oxodecanoyl-CoA + H+ + NADH <=> (S)-3-Hydroxydecanoyl-CoA + NAD+  (cytoplasm)
   Genes: (PFL_RS09785 or PFL_RS07465 or PFL_RS09240 or PFL_RS29165 or PFL_RS01490) and (PFL_RS09240 or PFL_RS07240)

111. 3-hydroxyacyl-CoA dehydratase (3-hydroxydecanoyl-CoA) (ECOAH4), EC 4.2.1.17
   (S)-3-Hydroxydecanoyl-CoA <=> trans-Dec-2-enoyl-CoA + H2O  (cytoplasm)
   Genes: PFL_RS15260 or PFL_RS07465 or PFL_RS24420 or PFL_RS13705 or PFL_RS09785 or PFL_RS01490

112. acyl-CoA dehydrogenase (decanoyl-CoA), reversed (ACOAD4rev), EC 1.3.8.7, 1.3.8.8
   trans-Dec-2-enoyl-CoA + H+ + NADH => Decanoyl-CoA (n-C10:0CoA) + NAD+  (cytoplasm)
   Genes: PFL_RS06975

113. 3-hydroxyacyl-CoA dehydrogenase (3-oxododecanoyl-CoA) (HACD5), EC 1.1.1.35
   3-Oxododecanoyl-CoA + H+ + NADH <=> (S)-3-Hydroxydodecanoyl-CoA + NAD+  (cytoplasm)
   Genes: (PFL_RS09240 or PFL_RS07240) and (PFL_RS29165 or PFL_RS01490 or PFL_RS09785 or PFL_RS07465 or PFL_RS09240)

114. 3-hydroxyacyl-CoA dehydratase (3-hydroxydodecanoyl-CoA) (ECOAH5), EC 4.2.1.17
   (S)-3-Hydroxydodecanoyl-CoA <=> trans-Dodec-2-enoyl-CoA + H2O  (cytoplasm)
   Genes: PFL_RS13705 or PFL_RS09785 or PFL_RS15260 or PFL_RS07465 or PFL_RS24420 or PFL_RS01490

115. acyl-CoA dehydrogenase (dodecanoyl-CoA), reversed (ACOAD5rev), EC 1.3.8.7, 1.3.8.8
   trans-Dodec-2-enoyl-CoA + H+ + NADH => Dodecanoyl-CoA (n-C12:0CoA) + NAD+  (cytoplasm)
   Genes: PFL_RS06975

116. 3-hydroxyacyl-CoA dehydrogenase (3-oxotetradecanoyl-CoA) (HACD6), EC 1.1.1.35
   3-Oxotetradecanoyl-CoA + H+ + NADH <=> (S)-3-Hydroxytetradecanoyl-CoA + NAD+  (cytoplasm)
   Genes: (PFL_RS07240 or PFL_RS09240) and (PFL_RS01490 or PFL_RS29165 or PFL_RS09785 or PFL_RS09240 or PFL_RS07465)

117. 3-hydroxyacyl-CoA dehydratase (3-hydroxytetradecanoyl-CoA) (ECOAH6), EC 4.2.1.17
   (S)-3-Hydroxytetradecanoyl-CoA <=> H2O + trans-Tetradec-2-enoyl-CoA  (cytoplasm)
   Genes: PFL_RS01490 or PFL_RS09785 or PFL_RS13705 or PFL_RS15260 or PFL_RS07465 or PFL_RS24420

118. acyl-CoA dehydrogenase (tetradecanoyl-CoA), reversed (ACOAD6rev), EC 1.3.8.7, 1.3.8.8
   H+ + NADH + trans-Tetradec-2-enoyl-CoA => NAD+ + Tetradecanoyl-CoA (n-C14:0CoA)  (cytoplasm)
   Genes: PFL_RS06975

119. 3-hydroxyacyl-CoA dehydrogenase (3-oxohexadecanoyl-CoA) (HACD7), EC 1.1.1.35
   3-oxopalmitoyl-CoA(4-) + H+ + NADH <=> (S)-3-Hydroxyhexadecanoyl-CoA + NAD+  (cytoplasm)
   Genes: (PFL_RS01490 or PFL_RS29165 or PFL_RS09785 or PFL_RS09240 or PFL_RS07465) and (PFL_RS09240 or PFL_RS07240)

120. 3-hydroxyacyl-CoA dehydratase (3-hydroxyhexadecanoyl-CoA) (ECOAH7), EC 4.2.1.17
   (S)-3-Hydroxyhexadecanoyl-CoA <=> H2O + trans-Hexadec-2-enoyl-CoA  (cytoplasm)
   Genes: PFL_RS15260 or PFL_RS24420 or PFL_RS07465 or PFL_RS09785 or PFL_RS13705 or PFL_RS01490

121. acyl-CoA dehydrogenase (hexadecanoyl-CoA), irreversible (ACOAD7i), EC 1.3.8.7, 1.3.8.8
   H+ + trans-Hexadec-2-enoyl-CoA + NADH => NAD+ + Palmitoyl-CoA (n-C16:0CoA)  (cytoplasm)
   Genes: PFL_RS06975

122. 3-hydroxyadipyl-CoA dehydrogenase (NADH) (HADPCOADH3), EC 1.1.1.35
   (3S)-3-Hydroxyadipyl-CoA + NAD+ => H+ + NADH + 3-Oxoadipyl-CoA  (cytoplasm)
   Genes: (PFL_RS07240 or PFL_RS09240) and (PFL_RS29165 or PFL_RS01490 or PFL_RS09785 or PFL_RS07465 or PFL_RS09240)

123. beta-ketoacyl-ACP synthase (KAS14), EC 2.3.1.41
   Acetyl-ACP + H+ + Malonyl-[acyl-carrier protein] => acyl carrier protein + Acetoacetyl-ACP + CO2  (cytoplasm)
   Genes: ((PFL_RS07730 or PFL_RS08350 or PFL_RS31080 or PFL_RS08195) and (PFL_RS09050 or PFL_RS17330)) or PFL_RS08745

124. 3-oxoacyl-[acyl-carrier-protein] reductase (n-C4:0) (3OAR40), EC 1.1.1.100
   Acetoacetyl-ACP + H+ + NADPH <=> (3R)-3-Hydroxyacyl-[acyl-carrier protein] + NADP+  (cytoplasm)
   Genes: PFL_RS09040 or PFL_RS14865 or PFL_RS08355 or PFL_RS24640 or PFL_RS06900 or PFL_RS03580